[NiFe] hydrogenase maturation in Neptuniibacter caesariensis

Class: Protein modification. Proteins placed by automatic annotation (unreviewed entries).

Member. Genes: MED92_03383 (A0A7U8C5M9)
  C-terminal L-cysteinyl-[HypE protein] + carbamoyl phosphate + ATP + H2O = C-terminal S-carboxamide-L-cysteinyl-[HypE protein] + AMP + phosphate + diphosphate + H(+) [RHEA:55636]
